Redox homeostasis > thiol-based redox regulation > methionine sulfoxide reductase activities > methionine R-enantiomer sulfoxide reductase (MsrB)
Punica granatum, MapMan bin assignment (PLAZA 5.0)

Identifier: 10.4.4.2
Parent bin: Redox homeostasis > thiol-based redox regulation > methionine sulfoxide reductase activities

Genes assigned to this bin (3):
- PGR031G2396
- PGR042G2018
- PGR083G1294
